Malonyl-CoA biosynthesis in Aeribacillus pallidus

Class: Lipid metabolism. Proteins placed by automatic annotation (unreviewed entries).

Sub-pathway: malonyl-CoA from acetyl-CoA
Step 1 of 1: biotin carboxylase (EC 6.3.4.14). Genes: AZI98_09935 (A0A164B1D5), AZI98_10250 (A0A165XL25)
  N(6)-biotinyl-L-lysyl-[protein] + hydrogencarbonate + ATP = N(6)-carboxybiotinyl-L-lysyl-[protein] + ADP + phosphate + H(+) [RHEA:13501]
Step 1 of 1: acetyl-CoA carboxytransferase (EC 2.1.3.15). Genes: accD (AZI98_06175, A0A165YJB1), accA (AZI98_06180, A0A165YJB9)
  N(6)-carboxybiotinyl-L-lysyl-[protein] + acetyl-CoA = N(6)-biotinyl-L-lysyl-[protein] + malonyl-CoA [RHEA:54728]
